Lipoprotein biosynthesis (signal peptide cleavage) in Nonomuraea turkmeniaca

Class: Protein modification. Proteins placed by automatic annotation (unreviewed entries).

Other members. Genes: lspA (ETD86_48660, A0A5S4EXJ5)
